Glycine, serine, alanine, and threonine metabolism in Brevundimonas diminuta 470 4
Subsystem of AGORA2 Brevundimonas diminuta 470 4, a genome-scale metabolic model of Brevundimonas diminuta 470 4, version 2.01. It holds 22 reactions and 26 genes.

1. aspartate kinase, irreversible (ASPKi)
   L-aspartate + ATP → 4-Phospho-L-aspartate + ADP  (cytosol)
   Genes: 1035191.3.2715.peg or 1035191.3.333.peg

2. aspartate-semialdehyde dehydrogenase (ASAD), EC 1.2.1.11
   L-Aspartate 4-semialdehyde + Nicotinamide adenine dinucleotide phosphate + hydrogenphosphate ⇌ 4-Phospho-L-aspartate + proton + Nicotinamide adenine dinucleotide phosphate - reduced  (cytosol)
   Genes: 1035191.3.1958_2.peg

3. choline dehydrogenase (CHOLD), EC 1.1.1.-, 1.1.1.1
   Choline + Nicotinamide adenine dinucleotide → betaine aldehyde + proton + Nicotinamide adenine dinucleotide - reduced  (cytosol)
   Genes: g.29103.CDS.726

4. L-Serine hydro-lyase (adding homocysteine) (CYSTS2)
   Hydrogen sulfide + L-serine → L-cysteine + Water  (cytosol)
   Genes: g.29103.CDS.1336

5. Glycine Hydroxymethyltransferase, Reversible (GHMT2r), EC 2.1.2.1
   L-serine + 5,6,7,8-Tetrahydrofolate ⇌ Glycine + Water + 5,10-Methylenetetrahydrofolate  (cytosol)
   Genes: 1035191.3.3034.peg or 1035191.3.818.peg

6. 5-aminolevulinate synthase (ALAS), EC 2.3.1.37
   Glycine + proton + Succinyl-CoA → 5-Amino-4-oxopentanoate + Carbon dioxide + Coenzyme A  (cytosol)
   Genes: g.29103.CDS.3074

7. glycine-cleavage complex (GCCa), EC 1.4.4.2
   Glycine + proton + Lipoylprotein → S-Aminomethyldihydrolipoylprotein + Carbon dioxide  (cytosol)
   Genes: g.29103.CDS.2503 or g.29103.CDS.2095

8. glycine cleavage complex (GCCb), EC 2.1.2.10
   S-Aminomethyldihydrolipoylprotein + 5,6,7,8-Tetrahydrofolate → Dihydrolipolprotein + 5,10-Methylenetetrahydrofolate + Ammonium  (cytosol)
   Genes: (g.29103.CDS.2782 and g.29103.CDS.2286) or g.29103.CDS.1632

9. glycine-cleavage complex (GCCc), EC 1.8.1.4
   Dihydrolipolprotein + Nicotinamide adenine dinucleotide → proton + Lipoylprotein + Nicotinamide adenine dinucleotide - reduced  (cytosol)
   Genes: (g.29103.CDS.2286 and unknown gene) or (g.29103.CDS.2503 and g.29103.CDS.2286 and g.29103.CDS.2095)

10. glycine C-acetyltransferase (GLYAT), EC 2.3.1.29
   Acetyl-CoA + Glycine ⇌ L-2-amino-3-oxobutanoic acid + Coenzyme A  (cytosol)
   Genes: 1035191.3.602_4.peg

11. Threonine Aldolase (THRAr), EC 4.1.2.5
   L-threonine ⇌ Acetaldehyde + Glycine  (cytosol)
   Genes: 1035191.3.1162.peg

12. glycerate dehydrogenase (GLYD), EC 1.1.1.29
   proton + 3-hydroxypyruvate + Nicotinamide adenine dinucleotide - reduced ⇌ D-glycerate + Nicotinamide adenine dinucleotide  (cytosol)
   Genes: g.29103.CDS.2010 or g.29103.CDS.2010 or g.29103.CDS.2010

13. Glycerate dehydrogenase (NADP) (GLYDy), EC 1.1.1.79, 1.1.1.81
   proton + 3-hydroxypyruvate + Nicotinamide adenine dinucleotide phosphate - reduced ⇌ D-glycerate + Nicotinamide adenine dinucleotide phosphate  (cytosol)
   Genes: g.29103.CDS.2010 or g.29103.CDS.2010

14. homoserine dehydrogenase (NADH) (HSDx), EC 1.1.1.3
   L-homoserine + Nicotinamide adenine dinucleotide ⇌ L-Aspartate 4-semialdehyde + proton + Nicotinamide adenine dinucleotide - reduced  (cytosol)
   Genes: 1035191.3.2715_1.peg

15. homoserine dehydrogenase (NADPH) (HSDy), EC 1.1.1.3
   L-homoserine + Nicotinamide adenine dinucleotide phosphate ⇌ L-Aspartate 4-semialdehyde + proton + Nicotinamide adenine dinucleotide phosphate - reduced  (cytosol)
   Genes: 1035191.3.2715.peg

16. homoserine kinase (HSK), EC 2.7.1.39
   ATP + L-homoserine → ADP + proton + O-phosphonato-L-homoserine(2-)  (cytosol)
   Genes: 1035191.3.2714_6.peg

17. Threonine Synthase (THRS), EC 4.2.3.1
   Water + O-phosphonato-L-homoserine(2-) → hydrogenphosphate + L-threonine  (cytosol)
   Genes: 1035191.3.2712.peg

18. L-threonine dehydrogenase (THRD), EC 1.1.1.103
   Nicotinamide adenine dinucleotide + L-threonine → L-2-amino-3-oxobutanoic acid + proton + Nicotinamide adenine dinucleotide - reduced  (cytosol)
   Genes: 1035191.3.601.peg

19. L-Threonine Deaminase (THRD_L), EC 4.3.1.19
   L-threonine → 2-Oxobutanoate + Ammonium  (cytosol)
   Genes: 1035191.3.1088_1.peg or 1035191.3.1897_3.peg or 1035191.3.2020_2.peg

20. 2-Oxobutanoate Dehydrogenase, Cytosolic (OBDHc)
   2-Oxobutanoate + Coenzyme A + Nicotinamide adenine dinucleotide → Carbon dioxide + Nicotinamide adenine dinucleotide - reduced + Propanoyl-CoA  (cytosol)

21. 3-Phospho-D-glycerateNAD+ 2-oxidoreductase (PGCDr), EC 1.1.1.95
   3-Phospho-D-glycerate + Nicotinamide adenine dinucleotide ⇌ 3-phosphonatooxypyruvate(3-) + proton + Nicotinamide adenine dinucleotide - reduced  (cytosol)
   Genes: 1035191.3.2620.peg or 1035191.3.802.peg

22. Phosphoserine Transaminase (PSERT), EC 2.6.1.52
   3-phosphonatooxypyruvate(3-) + L-glutamate → 2-Oxoglutarate + O-Phospho-L-serine  (cytosol)
   Genes: 1035191.3.2767_2.peg